Lipopolysaccharide biosynthesis in Antarcticimicrobium sediminis

Class: Bacterial outer membrane biogenesis. Proteins placed by automatic annotation (unreviewed entries).

Member: 3-deoxy-8-phosphooctulonate synthase (EC 2.5.1.55). Genes: kdsA (E1B25_14375, A0A4V2Z7J3)
  D-arabinose 5-phosphate + phosphoenolpyruvate + H2O = 3-deoxy-alpha-D-manno-2-octulosonate-8-phosphate + phosphate [RHEA:14053]
